# Ascorbate and aldarate metabolism - Harpegnathos saltator (Jerdon's jumping ant)
KEGG pathway hst00053
Organism: Harpegnathos saltator (Jerdon's jumping ant) (Eukaryotes > Animals > Insects > Hymenoptera)
Derived from the reference map by orthology, which does not show that the pathway is active here.
Class: Metabolism > Carbohydrate metabolism

[Ascorbate biosynthesis, animals, glucose-1P => ascorbate (module M00129, partly present)]
Step 1: D-Glucose 1-phosphate => UDP-glucose. UTP + D-Glucose 1-phosphate <=> Diphosphate + UDP-glucose (R00289, EC 2.7.7.9). Catalysed by UTP--glucose-1-phosphate uridylyltransferase: UGP (105187537).
Step 2: UDP-glucose => UDP-glucuronate. UDP-glucose + H2O + 2 NAD+ <=> UDP-glucuronate + 2 NADH + 2 H+ (R00286, EC 1.1.1.22). Catalysed by UDPglucose 6-dehydrogenase: sgl (105191562).
Step 3: UDP-glucuronate <=> beta-D-Glucuronoside. UDP-glucuronate + ROH <=> UDP + beta-D-Glucuronoside (R01383, EC 2.4.1.17). Catalysed by glucuronosyltransferase: 105180584, 105184687, 105182587, 105186001, 105192557, 105185608, 105185996, 105187575, 105189428, 105189623, 112590505, 105186051, 105180583, 112590506, 105186006, 105188457, 105185712, 105186527, 105188250, 105183947.
Step 4: beta-D-Glucuronoside => D-Glucuronate. H2O + beta-D-Glucuronoside <=> D-Glucuronate + Alcohol (R01478, EC 3.2.1.31). Catalysed by beta-glucuronidase: 105182676.
Step 5: D-Glucuronate <=> L-Gulonate. L-Gulonate + NADP+ <=> D-Glucuronate + NADPH + H+ (R01481, EC 1.1.1.2). Catalysed by alcohol dehydrogenase (NADP+): 105187493.
Step 6: L-Gulonate <=> L-Gulono-1,4-lactone. Reaction R02933. No gene is listed for this step.
Step 7: L-Gulono-1,4-lactone => Ascorbate. Reaction R03184 then R00647 or R10053. No gene is listed for this step.

[Further reactions]
- myo-Inositol => D-Glucuronate. myo-Inositol + Oxygen <=> D-Glucuronate + H2O (R01184, EC 1.13.99.1). Catalysed by inositol oxygenase: Miox (105187328).
- UDP-glucuronate => D-Glucuronate. UDP-glucuronate + H2O <=> UDP + D-Glucuronate (R08615, EC 2.4.1.17). Catalysed by glucuronosyltransferase: 105180584, 105184687, 105182587, 105186001, 105192557, 105185608, 105185996, 105187575, 105189428, 105189623, 112590505, 105186051, 105180583, 112590506, 105186006, 105188457, 105185712, 105186527, 105188250, 105183947.
- D-Glucuronolactone <=> D-Glucarate. D-Glucuronolactone + NAD+ + 2 H2O <=> D-Glucarate + NADH + H+ (R02957, EC 1.2.1.3). Catalysed by aldehyde dehydrogenase (NAD+): 105188920, 109504312; aldehyde dehydrogenase family 7 member A1: Aldh7A1 (105181543).
- 2,5-Dioxopentanoate <=> 2-Oxoglutarate. 2,5-Dioxopentanoate + NADP+ + H2O <=> 2-Oxoglutarate + NADPH + H+ (R00264, EC 1.2.1.3). Catalysed by aldehyde dehydrogenase (NAD+): 105188920, 109504312.
